# Predicted complex CBLL1-CBLL2-VIRMA-WTAP and others
Organism: Homo sapiens
Complex Portal accession: CPX-13924

Components:
WTAP (Pre-mRNA-splicing regulator WTAP, UniProt Q15007)
ZC3H13 (Zinc finger CCCH domain-containing protein 13, UniProt Q5T200)
VIRMA (Protein virilizer homolog, UniProt Q69YN4)
CBLL1 (E3 ubiquitin-protein ligase Hakai, UniProt Q75N03)
CBLL2 (E3 ubiquitin-protein ligase CBLL2, UniProt Q8N7E2)

hu.MAP: huMAP3_09722.1
Evidence: machine learning method evidence used in automatic assertion (ECO:0008004)